EMBL GEMs Gordonia sputi NBRC 100414: Folate Metabolism
Organism: Gordonia sputi NBRC 100414
15 reactions and 13 genes.
The model file names no subsystems; reactions are grouped by the subsystem or pathway that their identifiers have in BiGG, VMH, KEGG or MetaCyc, so a group may be only a fragment of its pathway.

reaction | equation | compartment | EC | gene rule | PMID
Folate reductase | NADPH + Folate → 7,8-Dihydrofolate + NADP+ | cytosol | 1.5.1.3 | WP_005204503.1 | -
Glycolaldehyde dehydrogenase | Glycolaldehyde + H2O + NAD+ → Glycolate + 2 H+ + NADH | cytosol | 1.2.1.21 | WP_005206608.1 or WP_005207624.1 | -
2-amino-4-hydroxy-6-hydroxymethyldihydropteridine diphosphokinase | ATP + 2 Amino 4 hydroxy 6 hydroxymethyl 7 8 dihydropteridine → AMP + H+ + 2 Amino 4 hydroxy 6 hydroxymethyl 7 8 dihydropteridine diphosphate | cytosol | - | WP_005207546.1 | -
Dihydropteroate synthase | 4-Aminobenzoate + 2 Amino 4 hydroxy 6 hydroxymethyl 7 8 dihydropteridine diphosphate → Dihydropteroate + Diphosphate | cytosol | 2.5.1.15 | WP_005207359.1 or WP_039856378.1 | -
Aminomethyltransferase | 5-Formyltetrahydrofolate + H+ → H2O + 5,10-Methenyltetrahydrofolate | cytosol | 2.1.2.10 | WP_005206472.1 | -
Methenyltetrahydrofolate cyclohydrolase | H2O + 5,10-Methenyltetrahydrofolate ⇌ 10-Formyltetrahydrofolate + H+ | cytosol | 3.5.4.9 | WP_005207896.1 | -
Formyltetrahydrofolate deformylase | 10-Formyltetrahydrofolate + H2O → Formate + H+ + 5,6,7,8-Tetrahydrofolate | cytosol | 3.5.1.10 | WP_005207629.1 or WP_005209381.1 | -
Glycine Cleavage System | Glycine + NAD+ + 5,6,7,8-Tetrahydrofolate → CO2 + 5,10-Methylenetetrahydrofolate + NADH + Ammonium | cytosol | 2.1.2.10 | WP_005206871.1 | -
Methylenetetrahydrofolate dehydrogenase (NADP) | 5,10-Methylenetetrahydrofolate + NADP+ ⇌ 5,10-Methenyltetrahydrofolate + NADPH | cytosol | 1.5.1.5 | WP_005207896.1 | -
Tetrahydrofolate aminomethyltransferase | H2O + 5,10-Methenyltetrahydrofolate → 5-Formyltetrahydrofolate + H+ | cytosol | 2.1.2.10 | - | -
5 formethyltetrahydrofolate cyclo ligase | 5-Formyltetrahydrofolate + ATP → ADP + 5,10-Methenyltetrahydrofolate + Phosphate | cytosol | 6.3.3.2 | WP_005208434.1 | -
Methylenetetrahydrofolate dehydrogenase  NAD | 5,10-Methylenetetrahydrofolate + NAD+ → 5,10-Methenyltetrahydrofolate + NADH | cytosol | 1.5.1.15 | WP_005207896.1 | -
5,10-methylenetetrahydrofolate reductase (NADH) | 2 H+ + 5,10-Methylenetetrahydrofolate + NADH → 5-Methyltetrahydrofolate + NAD+ | cytosol | 1.5.1.20 | WP_005205579.1 | -
5,10-methylenetetrahydrofolate reductase (NADH) | H+ + 5,10-Methylenetetrahydrofolate + NADH → 5-Methyltetrahydrofolate + NAD+ | cytosol | 1.5.1.20 | WP_005205579.1 | -
5 10 methylenetetrahydrofolatereductase  NADPH | 2 H+ + 5,10-Methylenetetrahydrofolate + NADPH → 5-Methyltetrahydrofolate + NADP+ | cytosol | 1.5.1.20 | WP_005205579.1 | -